Organism: Aegilops tauschii
Source: MapMan bin assignment (PLAZA 5.0)

Receptor protein (7):
AET6Gv20720200, AET0Gv20006200, AET4Gv20073500, AET6Gv20812200, AET6Gv20968100, AET1Gv20252500, AET5Gv20005900

Receptor regulatory factor (2):
AET5Gv21031300, AET3Gv20611200

Receptor regulatory factor (1):
AET5Gv20770700

Modulator (2):
AET4Gv20178800, AET2Gv20709300

Transducer EIN2 kinase (1):
AET4Gv20017100

Transducer (3):
AET4Gv20071900 AET5Gv20406400 AET4Gv20860100

EIN2-stabilizing factor (1):
AET0Gv20012300

Transducer (7):
AET2Gv20200400, AET2Gv20729900, AET3Gv20881200, AET4Gv20462200, AET5Gv20623800, AET6Gv20855800, AET7Gv20604200

EIN3-substrate-adaptor of SCF ubiquitin protein ligase complex (2):
AET6Gv20455700, AET7Gv20925200

MapMan bin: Phytohormone action > ethylene > perception and signal transduction
Identifier: 11.5.2
Parent bin: Phytohormone action > ethylene
Child terms with annotated genes: Phytohormone action > ethylene > perception and signal transduction > receptor protein (ETR/ERS) (7); Phytohormone action > ethylene > perception and signal transduction > receptor regulatory factor (RTE/RTH) (2); Phytohormone action > ethylene > perception and signal transduction > receptor regulatory factor (TRP1) (1); Phytohormone action > ethylene > perception and signal transduction > signal modulator (ARGOS) (2); Phytohormone action > ethylene > perception and signal transduction > signal transducer EIN2 kinase (CTR1) (1); Phytohormone action > ethylene > perception and signal transduction > signal transducer (EIN2) (3); Phytohormone action > ethylene > perception and signal transduction > EIN2-stabilizing factor (MHZ3) (1); Phytohormone action > ethylene > perception and signal transduction > signal transducer (EIN3/EIL) (7); Phytohormone action > ethylene > perception and signal transduction > EIN3-substrate-adaptor of SCF ubiquitin protein ligase complex (EBF) (2)
